enoxaparin pharmacodynamics pathway
Sus scrofa, Rat Genome Database Pathway Ontology annotations

The pathway of enoxaparin-target interaction and of the biochemical or physiological responses to drug. Enoxaparin is a low molecular weight heparin derivative anticoagulant that binds to and activates the thrombin inhibitor antithrombin III (AT). Genetic variations can cause differences in the response of the organism to the drug.

Identifier: PW:0002332
Parent terms: is a enoxaparin drug pathway
Evidence codes: ISO sequence orthology

Genes annotated directly: ISO from SMPDB (21):
- COL1A1 (collagen type I alpha 1 chain)
- F10 (coagulation factor X)
- F11 (coagulation factor XI)
- F12 (coagulation factor XII)
- F13A1 (coagulation factor XIII A chain)
- F13B (coagulation factor XIII B chain)
- F2 (coagulation factor II, thrombin)
- F3 (coagulation factor III, tissue factor)
- F5 (coagulation factor V)
- F7 (coagulation factor VII)
- F8 (coagulation factor VIII)
- F9 (coagulation factor IX)
- FGA (fibrinogen alpha chain)
- FGB (fibrinogen beta chain)
- FGG (fibrinogen gamma chain)
- GGCX (gamma-glutamyl carboxylase)
- KLKB1 (kallikrein B1)
- PLAT (plasminogen activator, tissue type)
- PLG (plasminogen)
- SERPINC1 (serpin family C member 1)
- VKORC1 (vitamin K epoxide reductase complex subunit 1)
